One subsystem of EMBL GEMs Herbaspirillum hiltneri N3, a genome-scale metabolic model of Herbaspirillum hiltneri N3: 176 reactions and 21 genes (part 2 of 2).
The model file names no subsystems; reactions are grouped by the subsystem or pathway that their identifiers have in BiGG, VMH, KEGG or MetaCyc, so a group may be only a fragment of its pathway.

reaction | equation | compartment | EC | gene rule | PMID
2-acyl-glycerophospho-glycerol acyltransferase (n-C18:1) | 2-Acyl-sn-glycero-3-phosphoglycerol (n-C18:1) + ATP + Octadecenoate (n-C18:1) -> AMP + Phosphatidylglycerol (dioctadec-11-enoyl, n-C18:1) + Diphosphate | cytosol | - | WP_053196619.1 | -
Phosphatidylglycerol phosphate phosphatase (periplasm, n-C14:0) | H2O + Phosphatidylglycerophosphate (didodecanoyl, n-C12:0) -> Phosphatidylglycerol (didodecanoyl, n-C12:0) + Phosphate | periplasm | 3.1.3.27 | WP_053199777.1 | -
Cardiolipin synthase (periplasmic, n-C12:0) | 2 Phosphatidylglycerol (didodecanoyl, n-C12:0) <-> Cardiolipin (tetradodecanoyl, n-C12:0) + Glycerol | periplasm | - | WP_053200540.1 or WP_083457664.1 | -
Cardiolipin hydrolase (periplasm, n-C12:0) | Cardiolipin (tetradodecanoyl, n-C12:0) + H2O -> H+ + 1,2-didodecanoyl-sn-glycerol 3-phosphate + Phosphatidylglycerol (didodecanoyl, n-C12:0) | periplasm | - | - | -
Phospholipase A1 (phosphatidate, n-C12:0) (periplasm) | H2O + 1,2-didodecanoyl-sn-glycerol 3-phosphate -> 2-dodecanoyl-sn-glycerol 3-phosphate + Dodecanoate (n-C12:0) | periplasm | 3.1.1.32 | WP_053196599.1 | -
Phospholipase A2 (phosphatidate, n-C12:0) (periplasm) | H2O + 1,2-didodecanoyl-sn-glycerol 3-phosphate -> 1-dodecanoyl-sn-glycerol 3-phosphate + Dodecanoate (n-C12:0) + H+ | periplasm | 3.1.1.4 | WP_053196599.1 | -
Lysophospholipase L1 (2-acylglycerophosphotidate, n-C12:0) (periplasm) | 1-dodecanoyl-sn-glycerol 3-phosphate + H2O -> Dodecanoate (n-C12:0) + Glycerol 3-phosphate + H+ | periplasm | 3.1.1.5 | WP_053201536.1 | -
Phospholipase A1 (phosphatidylglycerol, n-C12:0) (periplasm) | H2O + Phosphatidylglycerol (didodecanoyl, n-C12:0) -> 2-Acyl-sn-glycero-3-phosphoglycerol (n-C12:0) + Dodecanoate (n-C12:0) + H+ | periplasm | - | WP_053196599.1 | -
Phospholipase A2 (phosphatidylglycerol, n-C12:0) (periplasm) | H2O + Phosphatidylglycerol (didodecanoyl, n-C12:0) -> 1-Acyl-sn-glycero-3-phosphoglycerol (n-C12:0) + Dodecanoate (n-C12:0) + H+ | periplasm | - | WP_053196599.1 | -
Lysophospholipase L1 (2-acylglycerophosphoglycerol, n-C12:0) (periplasm) | 1-Acyl-sn-glycero-3-phosphoglycerol (n-C12:0) + H2O -> Dodecanoate (n-C12:0) + Glycerophosphoglycerol + H+ | periplasm | - | WP_053201536.1 | -
Cardiolipin synthase (periplasmic, n-C14:0) | 2 Phosphatidylglycerol (ditetradecanoyl, n-C14:0) <-> Cardiolipin (tetratetradecanoyl, n-C14:0) + Glycerol | periplasm | - | WP_053200540.1 or WP_083457664.1 | -
Cardiolipin hydrolase (periplasm, n-C14:0) | Cardiolipin (tetratetradecanoyl, n-C14:0) + H2O -> H+ + 1,2-ditetradecanoyl-sn-glycerol 3-phosphate + Phosphatidylglycerol (ditetradecanoyl, n-C14:0) | periplasm | - | - | -
Phospholipase A1 (phosphatidate, n-C14:0) (periplasm) | H2O + 1,2-ditetradecanoyl-sn-glycerol 3-phosphate -> 2-tetradecanoyl-sn-glycerol 3-phosphate + Tetradecanoate (n-C14:0) | periplasm | 3.1.1.32 | WP_053196599.1 | -
Phospholipase A2 (phosphatidate, n-C14:0) (periplasm) | H2O + 1,2-ditetradecanoyl-sn-glycerol 3-phosphate -> 1-tetradecanoyl-sn-glycerol 3-phosphate + H+ + Tetradecanoate (n-C14:0) | periplasm | 3.1.1.4 | WP_053196599.1 | -
Lysophospholipase L1 (2-acylglycerophosphotidate, n-C14:0) (periplasm) | 1-tetradecanoyl-sn-glycerol 3-phosphate + H2O -> Glycerol 3-phosphate + H+ + Tetradecanoate (n-C14:0) | periplasm | 3.1.1.5 | WP_053201536.1 | -
Phospholipase A1 (phosphatidylglycerol, n-C14:0) (periplasm) | H2O + Phosphatidylglycerol (ditetradecanoyl, n-C14:0) -> 2-Acyl-sn-glycero-3-phosphoglycerol (n-C14:0) + H+ + Tetradecanoate (n-C14:0) | periplasm | - | WP_053196599.1 | -
Phospholipase A2 (phosphatidylglycerol, n-C14:0) (periplasm) | H2O + Phosphatidylglycerol (ditetradecanoyl, n-C14:0) -> 1-Acyl-sn-glycero-3-phosphoglycerol (n-C14:0) + H+ + Tetradecanoate (n-C14:0) | periplasm | - | WP_053196599.1 | -
Lysophospholipase L1 (2-acylglycerophosphoglycerol, n-C14:0) (periplasm) | 1-Acyl-sn-glycero-3-phosphoglycerol (n-C14:0) + H2O -> Glycerophosphoglycerol + H+ + Tetradecanoate (n-C14:0) | periplasm | - | WP_053201536.1 | -
Cardiolipin synthase (periplasmic, n-C14:1) | 2 Phosphatidylglycerol (ditetradec-7-enoyl, n-C14:1) <-> Cardiolipin (tetratetradec-7-enoyl, n-C14:1) + Glycerol | periplasm | - | WP_053200540.1 or WP_083457664.1 | -
Cardiolipin hydrolase (periplasm, n-C14:1) | Cardiolipin (tetratetradec-7-enoyl, n-C14:1) + H2O -> H+ + 1,2-ditetradec-7-enoyl-sn-glycerol 3-phosphate + Phosphatidylglycerol (ditetradec-7-enoyl, n-C14:1) | periplasm | - | - | -
Phospholipase A1 (phosphatidate, n-C14:1) (periplasm) | H2O + 1,2-ditetradec-7-enoyl-sn-glycerol 3-phosphate -> 2-tetradec-7-enoyl-sn-glycerol 3-phosphate + Tetradecenoate (n-C14:1) | periplasm | 3.1.1.32 | WP_053196599.1 | -
Phospholipase A2 (phosphatidate, n-C14:1) (periplasm) | H2O + 1,2-ditetradec-7-enoyl-sn-glycerol 3-phosphate -> 1-tetradec-7-enoyl-sn-glycerol 3-phosphate + H+ + Tetradecenoate (n-C14:1) | periplasm | 3.1.1.4 | WP_053196599.1 | -
Lysophospholipase L1 (2-acylglycerophosphotidate, n-C14:1) (periplasm) | 1-tetradec-7-enoyl-sn-glycerol 3-phosphate + H2O -> Glycerol 3-phosphate + H+ + Tetradecenoate (n-C14:1) | periplasm | 3.1.1.5 | WP_053201536.1 | -
Phospholipase A1 (phosphatidylglycerol, n-C14:1) (periplasm) | H2O + Phosphatidylglycerol (ditetradec-7-enoyl, n-C14:1) -> 2-Acyl-sn-glycero-3-phosphoglycerol (n-C14:1) + H+ + Tetradecenoate (n-C14:1) | periplasm | - | WP_053196599.1 | -
Phospholipase A2 (phosphatidylglycerol, n-C14:1) (periplasm) | H2O + Phosphatidylglycerol (ditetradec-7-enoyl, n-C14:1) -> 1-Acyl-sn-glycero-3-phosphoglycerol (n-C14:1) + H+ + Tetradecenoate (n-C14:1) | periplasm | - | WP_053196599.1 | -
Lysophospholipase L1 (2-acylglycerophosphoglycerol, n-C14:1) (periplasm) | 1-Acyl-sn-glycero-3-phosphoglycerol (n-C14:1) + H2O -> Glycerophosphoglycerol + H+ + Tetradecenoate (n-C14:1) | periplasm | - | WP_053201536.1 | -
Cardiolipin synthase (periplasmic, n-C16:0) | 2 Phosphatidylglycerol (dihexadecanoyl, n-C16:0) <-> Cardiolipin (tetrahexadecanoyl, n-C16:0) + Glycerol | periplasm | - | WP_053200540.1 or WP_083457664.1 | -
Cardiolipin hydrolase (periplasm, n-C16:0) | Cardiolipin (tetrahexadecanoyl, n-C16:0) + H2O -> H+ + 1,2-dihexadecanoyl-sn-glycerol 3-phosphate + Phosphatidylglycerol (dihexadecanoyl, n-C16:0) | periplasm | - | - | -
Phospholipase A1 (phosphatidate, n-C16:0) (periplasm) | H2O + 1,2-dihexadecanoyl-sn-glycerol 3-phosphate -> 2-hexadecanoyl-sn-glycerol 3-phosphate + Hexadecanoate (n-C16:0) | periplasm | 3.1.1.32 | WP_053196599.1 | -
Phospholipase A2 (phosphatidate, n-C16:0) (periplasm) | H2O + 1,2-dihexadecanoyl-sn-glycerol 3-phosphate -> 1-hexadecanoyl-sn-glycerol 3-phosphate + H+ + Hexadecanoate (n-C16:0) | periplasm | 3.1.1.4 | WP_053196599.1 | -
Lysophospholipase L1 (2-acylglycerophosphotidate, n-C16:0) (periplasm) | 1-hexadecanoyl-sn-glycerol 3-phosphate + H2O -> Glycerol 3-phosphate + H+ + Hexadecanoate (n-C16:0) | periplasm | 3.1.1.5 | WP_053201536.1 | -
Phospholipase A1 (phosphatidylglycerol, n-C16:0) (periplasm) | H2O + Phosphatidylglycerol (dihexadecanoyl, n-C16:0) -> 2-Acyl-sn-glycero-3-phosphoglycerol (n-C16:0) + H+ + Hexadecanoate (n-C16:0) | periplasm | - | WP_053196599.1 | -
Phospholipase A2 (phosphatidylglycerol, n-C16:0) (periplasm) | H2O + Phosphatidylglycerol (dihexadecanoyl, n-C16:0) -> 1-Acyl-sn-glycero-3-phosphoglycerol (n-C16:0) + H+ + Hexadecanoate (n-C16:0) | periplasm | - | WP_053196599.1 | -
Lysophospholipase L1 (2-acylglycerophosphoglycerol, n-C16:0) (periplasm) | 1-Acyl-sn-glycero-3-phosphoglycerol (n-C16:0) + H2O -> Glycerophosphoglycerol + H+ + Hexadecanoate (n-C16:0) | periplasm | - | WP_053201536.1 | -
Cardiolipin synthase (periplasmic, n-C16:1) | 2 Phosphatidylglycerol (dihexadec-9-enoyl, n-C16:1) <-> Cardiolipin (tetrahexadec-9-enoyl, n-C16:1) + Glycerol | periplasm | - | WP_053200540.1 or WP_083457664.1 | -
Cardiolipin hydrolase (periplasm, n-C16:1) | Cardiolipin (tetrahexadec-9-enoyl, n-C16:1) + H2O -> H+ + 1,2-dihexadec-9-enoyl-sn-glycerol 3-phosphate + Phosphatidylglycerol (dihexadec-9-enoyl, n-C16:1) | periplasm | - | - | -
Phospholipase A1 (phosphatidate, n-C16:1) (periplasm) | H2O + 1,2-dihexadec-9-enoyl-sn-glycerol 3-phosphate -> 2-hexadec-9-enoyl-sn-glycerol 3-phosphate + Hexadecenoate (n-C16:1) | periplasm | - | WP_053196599.1 | -
Phospholipase A2 (phosphatidate, n-C16:1) (periplasm) | H2O + 1,2-dihexadec-9-enoyl-sn-glycerol 3-phosphate -> 1-hexadec-9-enoyl-sn-glycerol 3-phosphate + H+ + Hexadecenoate (n-C16:1) | periplasm | - | WP_053196599.1 | -
Lysophospholipase L1 (2-acylglycerophosphotidate, n-C16:1) (periplasm) | 1-hexadec-9-enoyl-sn-glycerol 3-phosphate + H2O -> Glycerol 3-phosphate + H+ + Hexadecenoate (n-C16:1) | periplasm | - | WP_053201536.1 | -
Phospholipase A1 (phosphatidylglycerol, n-C16:1) (periplasm) | H2O + Phosphatidylglycerol (dihexadec-9-enoyl, n-C16:1) -> 2-Acyl-sn-glycero-3-phosphoglycerol (n-C16:1) + H+ + Hexadecenoate (n-C16:1) | periplasm | - | WP_053196599.1 | -
Phospholipase A2 (phosphatidylglycerol, n-C16:1) (periplasm) | H2O + Phosphatidylglycerol (dihexadec-9-enoyl, n-C16:1) -> 1-Acyl-sn-glycero-3-phosphoglycerol (n-C16:1) + H+ + Hexadecenoate (n-C16:1) | periplasm | - | WP_053196599.1 | -
Lysophospholipase L1 (2-acylglycerophosphoglycerol, n-C16:1) (periplasm) | 1-Acyl-sn-glycero-3-phosphoglycerol (n-C16:1) + H2O -> Glycerophosphoglycerol + H+ + Hexadecenoate (n-C16:1) | periplasm | - | WP_053201536.1 | -
Cardiolipin synthase (periplasmic, n-C18:0) | 2 Phosphatidylglycerol (dioctadecanoyl, n-C18:0) <-> Cardiolipin (tetraoctadecanoyl, n-C18:0) + Glycerol | periplasm | - | WP_053200540.1 or WP_083457664.1 | -
Cardiolipin hydrolase (periplasm, n-C18:0) | Cardiolipin (tetraoctadecanoyl, n-C18:0) + H2O -> H+ + 1,2-dioctadecanoyl-sn-glycerol 3-phosphate + Phosphatidylglycerol (dioctadecanoyl, n-C18:0) | periplasm | - | - | -
Phospholipase A1 (phosphatidate, n-C18:0) (periplasm) | H2O + 1,2-dioctadecanoyl-sn-glycerol 3-phosphate -> 2-octadecanoyl-sn-glycerol 3-phosphate + Octadecanoate (n-C18:0) | periplasm | 3.1.1.32 | WP_053196599.1 | -
Phospholipase A2 (phosphatidate, n-C18:0) (periplasm) | H2O + 1,2-dioctadecanoyl-sn-glycerol 3-phosphate -> 1-octadecanoyl-sn-glycerol 3-phosphate + H+ + Octadecanoate (n-C18:0) | periplasm | 3.1.1.4 | WP_053196599.1 | -
Lysophospholipase L1 (2-acylglycerophosphotidate, n-C18:0) (periplasm) | 1-octadecanoyl-sn-glycerol 3-phosphate + H2O -> Glycerol 3-phosphate + H+ + Octadecanoate (n-C18:0) | periplasm | 3.1.1.5 | WP_053201536.1 | -
Phospholipase A1 (phosphatidylglycerol, n-C18:0) (periplasm) | H2O + Phosphatidylglycerol (dioctadecanoyl, n-C18:0) -> 2-Acyl-sn-glycero-3-phosphoglycerol (n-C18:0) + H+ + Octadecanoate (n-C18:0) | periplasm | - | WP_053196599.1 | -
Phospholipase A2 (phosphatidylglycerol, n-C18:0) (periplasm) | H2O + Phosphatidylglycerol (dioctadecanoyl, n-C18:0) -> 1-Acyl-sn-glycero-3-phosphoglycerol (n-C18:0) + H+ + Octadecanoate (n-C18:0) | periplasm | - | WP_053196599.1 | -
Lysophospholipase L1 (2-acylglycerophosphoglycerol, n-C18:0) (periplasm) | 1-Acyl-sn-glycero-3-phosphoglycerol (n-C18:0) + H2O -> Glycerophosphoglycerol + H+ + Octadecanoate (n-C18:0) | periplasm | - | WP_053201536.1 | -
Cardiolipin synthase (periplasmic, n-C18:1) | 2 Phosphatidylglycerol (dioctadec-11-enoyl, n-C18:1) <-> Cardiolipin (tetraoctadec-11-enoyl, n-C18:1) + Glycerol | periplasm | - | WP_053200540.1 or WP_083457664.1 | -
Cardiolipin hydrolase (periplasm, n-C18:1) | Cardiolipin (tetraoctadec-11-enoyl, n-C18:1) + H2O -> H+ + 1,2-dioctadec-11-enoyl-sn-glycerol 3-phosphate + Phosphatidylglycerol (dioctadec-11-enoyl, n-C18:1) | periplasm | - | - | -
Phospholipase A1 (phosphatidate, n-C18:1) (periplasm) | H2O + 1,2-dioctadec-11-enoyl-sn-glycerol 3-phosphate -> 2-octadec-11-enoyl-sn-glycerol 3-phosphate + Octadecenoate (n-C18:1) | periplasm | - | WP_053196599.1 | -
Phospholipase A2 (phosphatidate, n-C18:1) (periplasm) | H2O + 1,2-dioctadec-11-enoyl-sn-glycerol 3-phosphate -> 1-octadec-11-enoyl-sn-glycerol 3-phosphate + H+ + Octadecenoate (n-C18:1) | periplasm | - | WP_053196599.1 | -
Lysophospholipase L1 (2-acylglycerophosphotidate, n-C18:1) (periplasm) | 1-octadec-11-enoyl-sn-glycerol 3-phosphate + H2O -> Glycerol 3-phosphate + H+ + Octadecenoate (n-C18:1) | periplasm | - | WP_053201536.1 | -
Phospholipase A1 (phosphatidylglycerol, n-C18:1) (periplasm) | H2O + Phosphatidylglycerol (dioctadec-11-enoyl, n-C18:1) -> 2-Acyl-sn-glycero-3-phosphoglycerol (n-C18:1) + H+ + Octadecenoate (n-C18:1) | periplasm | - | WP_053196599.1 | -
Phospholipase A2 (phosphatidylglycerol, n-C18:1) (periplasm) | H2O + Phosphatidylglycerol (dioctadec-11-enoyl, n-C18:1) -> 1-Acyl-sn-glycero-3-phosphoglycerol (n-C18:1) + H+ + Octadecenoate (n-C18:1) | periplasm | - | WP_053196599.1 | -
Lysophospholipase L1 (2-acylglycerophosphoglycerol, n-C18:1) (periplasm) | 1-Acyl-sn-glycero-3-phosphoglycerol (n-C18:1) + H2O -> Glycerophosphoglycerol + H+ + Octadecenoate (n-C18:1) | periplasm | - | WP_053201536.1 | -
Phosphatidylglycerol phosphate phosphatase (periplasm, n-C14:0) | H2O + Phosphatidylglycerophosphate (ditetradecanoyl, n-C14:0) -> Phosphatidylglycerol (ditetradecanoyl, n-C14:0) + Phosphate | periplasm | - | WP_053199777.1 | -
Phosphatidylglycerol phosphate phosphatase (periplasm, n-C14:1) | H2O + Phosphatidylglycerophosphate (ditetradec-7-enoyl, n-C14:1) -> Phosphatidylglycerol (ditetradec-7-enoyl, n-C14:1) + Phosphate | periplasm | - | WP_053199777.1 | -
Phosphatidylglycerol phosphate phosphatase (periplasm, n-C16:0) | H2O + Phosphatidylglycerophosphate (dihexadecanoyl, n-C16:0) -> Phosphatidylglycerol (dihexadecanoyl, n-C16:0) + Phosphate | periplasm | 3.1.3.27 | WP_053199777.1 | -
Phosphatidylglycerol phosphate phosphatase (periplasm, n-C16:1) | H2O + Phosphatidylglycerophosphate (dihexadec-9-enoyl, n-C16:1) -> Phosphatidylglycerol (dihexadec-9-enoyl, n-C16:1) + Phosphate | periplasm | 3.1.3.27 | WP_053199777.1 | -
Phosphatidylglycerol phosphate phosphatase (periplasm, n-C18:0) | H2O + Phosphatidylglycerophosphate (dioctadecanoyl, n-C18:0) -> Phosphatidylglycerol (dioctadecanoyl, n-C18:0) + Phosphate | periplasm | 3.1.3.27 | WP_053199777.1 | -
Phosphatidylglycerol phosphate phosphatase (periplasm, n-C18:1) | H2O + Phosphatidylglycerophosphate (dioctadec-11-enoyl, n-C18:1) -> Phosphatidylglycerol (dioctadec-11-enoyl, n-C18:1) + Phosphate | periplasm | 3.1.3.27 | WP_053199777.1 | -
Phospholipase A1 (phosphatidylethanolamine, n-C12:0) (periplasm) | H2O + Phosphatidylethanolamine (didodecanoyl, n-C12:0) -> 2-Acyl-sn-glycero-3-phosphoethanolamine (n-C12:0) + Dodecanoate (n-C12:0) + H+ | periplasm | - | WP_053196599.1 | -
Phospholipase A1 (phosphatidylethanolamine, n-C14:0) (periplasm) | H2O + Phosphatidylethanolamine (ditetradecanoyl, n-C14:0) -> 2-Acyl-sn-glycero-3-phosphoethanolamine (n-C14:0) + H+ + Tetradecanoate (n-C14:0) | periplasm | - | WP_053196599.1 | -
Phospholipase A1 (phosphatidylethanolamine, n-C14:1) (periplasm) | H2O + Phosphatidylethanolamine (ditetradec-7-enoyl, n-C14:1) -> 2-Acyl-sn-glycero-3-phosphoethanolamine (n-C14:1) + H+ + Tetradecenoate (n-C14:1) | periplasm | - | WP_053196599.1 | -
Phospholipase A1 (phosphatidylethanolamine, n-C16:0) (periplasm) | H2O + Phosphatidylethanolamine (dihexadecanoyl, n-C16:0) -> 2-Acyl-sn-glycero-3-phosphoethanolamine (n-C16:0) + H+ + Hexadecanoate (n-C16:0) | periplasm | 3.1.1.32 | WP_053196599.1 | -
Phospholipase A1 (phosphatidylethanolamine, n-C16:1) (periplasm) | H2O + Phosphatidylethanolamine (dihexadec-9enoyl, n-C16:1) -> 2-Acyl-sn-glycero-3-phosphoethanolamine (n-C16:1) + H+ + Hexadecenoate (n-C16:1) | periplasm | - | WP_053196599.1 | -
Phospholipase A1 (phosphatidylethanolamine, n-C18:0) (periplasm) | H2O + Phosphatidylethanolamine (dioctadecanoyl, n-C18:0) -> 2-Acyl-sn-glycero-3-phosphoethanolamine (n-C18:0) + H+ + Octadecanoate (n-C18:0) | periplasm | 3.1.1.32 | WP_053196599.1 | -
Phospholipase A1 (phosphatidylethanolamine, n-C18:1) (periplasm) | H2O + Phosphatidylethanolamine (dioctadec-11-enoyl, n-C18:1) -> 2-Acyl-sn-glycero-3-phosphoethanolamine (n-C18:1) + H+ + Octadecenoate (n-C18:1) | periplasm | - | WP_053196599.1 | -
Phospholipase A2 (phosphatidylethanolamine, n-C12:0) (periplasm) | H2O + Phosphatidylethanolamine (didodecanoyl, n-C12:0) -> 1-Acyl-sn-glycero-3-phosphoethanolamine (n-C12:0) + Dodecanoate (n-C12:0) + H+ | periplasm | - | WP_053196599.1 | -
Lysophospholipase L1 (2-acylglycerophosphoethanolamine, n-C12:0) (periplasm) | 1-Acyl-sn-glycero-3-phosphoethanolamine (n-C12:0) + H2O -> Dodecanoate (n-C12:0) + Sn-Glycero-3-phosphoethanolamine + H+ | periplasm | - | WP_053201536.1 | -
Phospholipase A2 (phosphatidylethanolamine, n-C14:0) (periplasm) | H2O + Phosphatidylethanolamine (ditetradecanoyl, n-C14:0) -> 1-Acyl-sn-glycero-3-phosphoethanolamine (n-C14:0) + H+ + Tetradecanoate (n-C14:0) | periplasm | - | WP_053196599.1 | -
Lysophospholipase L1 (2-acylglycerophosphoethanolamine, n-C14:0) (periplasm) | 1-Acyl-sn-glycero-3-phosphoethanolamine (n-C14:0) + H2O -> Sn-Glycero-3-phosphoethanolamine + H+ + Tetradecanoate (n-C14:0) | periplasm | - | WP_053201536.1 | -
Phospholipase A2 (phosphatidylethanolamine, n-C14:1) (periplasm) | H2O + Phosphatidylethanolamine (ditetradec-7-enoyl, n-C14:1) -> 1-Acyl-sn-glycero-3-phosphoethanolamine (n-C14:1) + H+ + Tetradecenoate (n-C14:1) | periplasm | - | WP_053196599.1 | -
Lysophospholipase L1 (2-acylglycerophosphoethanolamine, n-C14:1) (periplasm) | 1-Acyl-sn-glycero-3-phosphoethanolamine (n-C14:1) + H2O -> Sn-Glycero-3-phosphoethanolamine + H+ + Tetradecenoate (n-C14:1) | periplasm | - | WP_053201536.1 | -
Phospholipase A2 (phosphatidylethanolamine, n-C16:0) (periplasm) | H2O + Phosphatidylethanolamine (dihexadecanoyl, n-C16:0) -> 1-Acyl-sn-glycero-3-phosphoethanolamine (n-C16:0) + H+ + Hexadecanoate (n-C16:0) | periplasm | - | WP_053196599.1 | -
Lysophospholipase L1 (2-acylglycerophosphoethanolamine, n-C16:0) (periplasm) | 1-Acyl-sn-glycero-3-phosphoethanolamine (n-C16:0) + H2O -> Sn-Glycero-3-phosphoethanolamine + H+ + Hexadecanoate (n-C16:0) | periplasm | - | WP_053201536.1 | -
Phospholipase A2 (phosphatidylethanolamine, n-C16:1) (periplasm) | H2O + Phosphatidylethanolamine (dihexadec-9enoyl, n-C16:1) -> 1-Acyl-sn-glycero-3-phosphoethanolamine (n-C16:1) + H+ + Hexadecenoate (n-C16:1) | periplasm | - | WP_053196599.1 | -
Lysophospholipase L1 (2-acylglycerophosphoethanolamine, n-C16:1) (periplasm) | 1-Acyl-sn-glycero-3-phosphoethanolamine (n-C16:1) + H2O -> Sn-Glycero-3-phosphoethanolamine + H+ + Hexadecenoate (n-C16:1) | periplasm | - | WP_053201536.1 | -
Phospholipase A2 (phosphatidylethanolamine, n-C18:0) (periplasm) | H2O + Phosphatidylethanolamine (dioctadecanoyl, n-C18:0) -> 1-Acyl-sn-glycero-3-phosphoethanolamine (n-C18:0) + H+ + Octadecanoate (n-C18:0) | periplasm | - | WP_053196599.1 | -
Lysophospholipase L1 (2-acylglycerophosphoethanolamine, n-C18:0) (periplasm) | 1-Acyl-sn-glycero-3-phosphoethanolamine (n-C18:0) + H2O -> Sn-Glycero-3-phosphoethanolamine + H+ + Octadecanoate (n-C18:0) | periplasm | - | WP_053201536.1 | -
Phospholipase A2 (phosphatidylethanolamine, n-C18:1) (periplasm) | H2O + Phosphatidylethanolamine (dioctadec-11-enoyl, n-C18:1) -> 1-Acyl-sn-glycero-3-phosphoethanolamine (n-C18:1) + H+ + Octadecenoate (n-C18:1) | periplasm | - | WP_053196599.1 | -
Lysophospholipase L1 (2-acylglycerophosphoethanolamine, n-C18:1) (periplasm) | 1-Acyl-sn-glycero-3-phosphoethanolamine (n-C18:1) + H2O -> Sn-Glycero-3-phosphoethanolamine + H+ + Octadecenoate (n-C18:1) | periplasm | - | WP_053201536.1 | -

Subsystem: Glycerophospholipid metabolism